# Dioxin degradation - Amycolatopsis mongoliensis
KEGG pathway amog00621
Organism: Amycolatopsis mongoliensis (Prokaryotes > Bacteria > Actinomycetota > Amycolatopsis)
The steps and any description are KEGG's general ones. This genome's genes are matched to them by orthology.
Class: Metabolism > Xenobiotics biodegradation and metabolism

Dioxins and dioxin-like compounds, including PCDDs, PCDFs and PCBs, are persistent organic pollutants (POPs) that are resistant to environmental degradation. However, POPs can be degraded by certain microorganisms with acquisition of a novel set of enzymes, such as biphenyl degradation by Paraburkholderia xenovorans LB400 involving four novel enzymes encoded in operon-like structures. DDT, another POP, and carbazol are also known to be degraded in similar pathways.

Reactions:
cis-2,3-Dihydro-2,3-dihydroxybiphenyl => Biphenyl-2,3-diol. cis-2,3-Dihydro-2,3-dihydroxybiphenyl + NAD+ <=> Biphenyl-2,3-diol + NADH + H+ (R05239, EC 1.3.1.56). Catalysed by cis-2,3-dihydrobiphenyl-2,3-diol dehydrogenase: hcaB (QRX60_29010).
cis-2,3-Dihydro-2,3-dihydroxy-4'-chlorobiphenyl => 2,3-Dihydroxy-4'-chlorobiphenyl. cis-2,3-Dihydro-2,3-dihydroxy-4'-chlorobiphenyl + NAD+ <=> 2,3-Dihydroxy-4'-chlorobiphenyl + NADH + H+ (R05241, EC 1.3.1.56). Catalysed by cis-2,3-dihydrobiphenyl-2,3-diol dehydrogenase: hcaB.
2-Hydroxy-2,4-pentadienoate => 4-Hydroxy-2-oxopentanoate. 2-Hydroxy-2,4-pentadienoate + H2O <=> 4-Hydroxy-2-oxopentanoate (R02601, EC 4.2.1.80). Catalysed by 2-keto-4-pentenoate hydratase: QRX60_15525, QRX60_29030.
4-Hydroxy-2-oxopentanoate => Pyruvate + Acetaldehyde. Acetaldehyde + Pyruvate <=> 4-Hydroxy-2-oxopentanoate (R00750, EC 4.1.3.39). Catalysed by 4-hydroxy 2-oxovalerate aldolase: dmpG (QRX60_29040), dmpG (QRX60_35165), QRX60_43770.
Acetaldehyde => Acetyl-CoA. Acetaldehyde + CoA + NAD+ <=> Acetyl-CoA + NADH + H+ (R00228, EC 1.2.1.10). Catalysed by acetaldehyde dehydrogenase: QRX60_29035, QRX60_35160.
2-Hydroxymuconate <=> gamma-Oxalocrotonate (R03966, EC 5.3.2.6). Catalysed by 4-oxalocrotonate tautomerase: QRX60_14210, QRX60_46390.
gamma-Oxalocrotonate => 2-Hydroxy-2,4-pentadienoate. gamma-Oxalocrotonate <=> 2-Hydroxy-2,4-pentadienoate + CO2 (R02602, EC 4.1.1.77). Catalysed by 2-oxo-3-hexenedioate decarboxylase: QRX60_15530.
